Organism: Lolium perenne
Source: MapMan bin assignment (PLAZA 5.0)

Genes assigned to this bin (1):
- V3.Lp_chr2_0G14418

MapMan bin: Protein biosynthesis > ribosome biogenesis > large ribosomal subunit (LSU) > LSU proteome > component RPL35
Identifier: 17.1.2.1.35
Parent bin: Protein biosynthesis > ribosome biogenesis > large ribosomal subunit (LSU) > LSU proteome
